# Pinene, camphor and geraniol degradation - Shinella sp. HZN7
KEGG pathway shz00907
Organism: Shinella sp. HZN7 (Prokaryotes > Bacteria > Alphaproteobacteria > Shinella)
Projected from a reference pathway through KEGG orthologs, so not all of it need apply to this organism.
Class: Metabolism > Metabolism of terpenoids and polyketides

Reactions:
- 3-Hydroxy-3-(4-methylpent-3-en-1-yl)glutaryl-CoA => 7-Methyl-3-oxo-6-octenoyl-CoA. 3-Hydroxy-3-(4-methylpent-3-en-1-yl)glutaryl-CoA <=> 7-Methyl-3-oxo-6-octenoyl-CoA + Acetate (R08090, EC 4.1.3.4). Catalysed by hydroxymethylglutaryl-CoA lyase: shn_01105, shn_02735.
- (2E)-5-Methylhexa-2,4-dienoyl-CoA => 3-Hydroxy-5-methylhex-4-enoyl-CoA. (2E)-5-Methylhexa-2,4-dienoyl-CoA + H2O <=> 3-Hydroxy-5-methylhex-4-enoyl-CoA (R08093, EC 4.2.1.17). Catalysed by enoyl-CoA hydratase: shn_22395; 3-hydroxyacyl-CoA dehydrogenase / enoyl-CoA hydratase / 3-hydroxybutyryl-CoA epimerase: shn_00690.
- 3-Hydroxy-5-methylhex-4-enoyl-CoA => 5-Methyl-3-oxo-4-hexenoyl-CoA. 3-Hydroxy-5-methylhex-4-enoyl-CoA + NAD+ <=> 5-Methyl-3-oxo-4-hexenoyl-CoA + NADH + H+ (R08094, EC 1.1.1.35). Catalysed by 3-hydroxyacyl-CoA dehydrogenase / enoyl-CoA hydratase / 3-hydroxybutyryl-CoA epimerase: shn_00690.
- cis-2-Methyl-5-isopropylhexa-2,5-dienoyl-CoA => 3-Hydroxy-2,6-dimethyl-5-methylene-heptanoyl-CoA. cis-2-Methyl-5-isopropylhexa-2,5-dienoyl-CoA + H2O <=> 3-Hydroxy-2,6-dimethyl-5-methylene-heptanoyl-CoA (R06411, EC 4.2.1.17). Catalysed by enoyl-CoA hydratase: shn_22395; 3-hydroxyacyl-CoA dehydrogenase / enoyl-CoA hydratase / 3-hydroxybutyryl-CoA epimerase: shn_00690.
- trans-2-Methyl-5-isopropylhexa-2,5-dienoyl-CoA => 3-Hydroxy-2,6-dimethyl-5-methylene-heptanoyl-CoA. trans-2-Methyl-5-isopropylhexa-2,5-dienoyl-CoA + H2O <=> 3-Hydroxy-2,6-dimethyl-5-methylene-heptanoyl-CoA (R06412, EC 4.2.1.17). Catalysed by enoyl-CoA hydratase: shn_22395; 3-hydroxyacyl-CoA dehydrogenase / enoyl-CoA hydratase / 3-hydroxybutyryl-CoA epimerase: shn_00690.

Compounds on the reference map, across all species:
Acetyl-CoA; 2-Methylpropanoyl-CoA; (+)-Camphor; (-)-Camphor; 3-(4-Methylpent-3-en-1-yl)pent-2-enedioyl-CoA; Geranial; Geraniol; Geranoyl-CoA; alpha-Pinene-oxide; 5-Oxo-1,2-campholide; (+)-Bornane-2,5-dione; 3-Methylcrotonyl-CoA; (+)-exo-5-Hydroxycamphor; (Z)-2-Methyl-5-isopropylhexa-2,5-dienal; 3-Hydroxy-3-(4-methylpent-3-en-1-yl)glutaryl-CoA; [(1R)-2,2,3-Trimethyl-5-oxocyclopent-3-enyl]acetyl-CoA; cis-Citral; (R)-(+)-Citronellal; beta-Citronellol; Nerol; alpha-Pinene; Pinocarvone; (S)-(-)-Citronellal; (-)-Citronellol; Myrtenol; Myrtenal; Myrtenic acid; Pinocarveol; trans-2-Methyl-5-isopropylhexa-2,5-dienal; trans-2-Methyl-5-isopropylhexa-2,5-dienoic acid; cis-2-Methyl-5-isopropylhexa-2,5-dienoic acid; trans-2-Methyl-5-isopropylhexa-2,5-dienoyl-CoA; cis-2-Methyl-5-isopropylhexa-2,5-dienoyl-CoA; 3-Hydroxy-2,6-dimethyl-5-methylene-heptanoyl-CoA; 2,6-Dimethyl-5-methylene-3-oxo-heptanoyl-CoA; 3-Isopropylbut-3-enoyl-CoA; 3-Isopropyl-3-butenoic acid; Geranic acid; Citronellate; Citronellyl-CoA; trans-Geranyl-CoA; 7-Methyl-3-oxo-6-octenoyl-CoA; (2E)-5-Methylhexa-2,4-dienoyl-CoA; 3-Hydroxy-5-methylhex-4-enoyl-CoA; 5-Methylhex-4-enoyl-CoA; 5-Methyl-3-oxo-4-hexenoyl-CoA; [(1R)-2,2,3-Trimethyl-5-oxocyclopent-3-enyl]acetate; Bornane-2,6-dione; [(2R)-3,3,4-Trimethyl-6-oxo-3,6-dihydro-1H-pyran-2-yl]acetyl-CoA; (+)-6-exo-Hydroxycamphor; (+)-6-endo-Hydroxycamphor; [(1S)-4-Hydroxy-2,2,3-trimethylcyclopent-3-enyl]acetate; (-)-Bornane-2,5-dione; (-)-5-Oxo-1,2-campholide; (-)-3-exo-Hydroxycamphor

Related pathways:
- Valine, leucine and isoleucine degradation
